aerobic respiration I (cytochrome c)

Organism: Citrullus lanatus subsp. vulgaris cv. Charleston Gray
Source: WatermelonCyc enzyme list, placed on PMN pathways by enzyme name (computationally predicted pathway/genome database)

Reactions in order:
1. 5 H+ [in] + NADH [in] + a ubiquinone <=> 4 H+ [out] + NAD+ [in] + a ubiquinol (EC 7.1.1.2; NADH-DEHYDROG-A-RXN; location: inner membrane (sensu Gram-negative Bacteria))
   enzyme: NADH:ubiquinone oxidoreductase (H+-transporting), encoded by CLCG11G000640, CLCG06G007390, CLCG11G013680, CLCG06G013560, CLCG06G014030, CLCG06G018010, CLCG01G007550, CLCG04G000490, CLCG01G025920, CLCG07G012250, CLCG01G010630, CLCG01G011970, CLCG02G005010, CLCG00G002360, CLCG02G006860, CLCG01G005390, CLCG04G006170, CLCG00G004230, CLCG08G008330, CLCG00G005470, CLCG01G017640, CLCG08G009690, CLCG00G006270, CLCG04G011140, CLCG08G014880, CLCG08G016570, CLCG05G008500, CLCG05G010610, CLCG09G011440, CLCG09G014580, CLCG09G014590, CLCG05G017710, CLCG05G017770, CLCG10G004730, CLCG10G005400, CLCG05G026850, CLCG05G026940, CLCG05G026950, CLCG10G010880, CLCG06G001380
   enzyme: NADH:ubiquinone oxidoreductase, encoded by CLCG04G001810, CLCG02G001290, CLCG02G017330, CLCG02G019490, CLCG01G022600, CLCG03G005510
2. a ubiquinol + 2 oxidized c-type cytochrome [out] => 2 H+ [out] + a ubiquinone + 2 reduced c-type cytochrome [out] (EC 7.1.1.8; 1.10.2.2-RXN)
   enzyme: ubiquinol-cytochrome C oxidoreductase, encoded by CLCG06G009280, CLCG07G004380, CLCG07G007340, CLCG09G013010, CLCG10G007870
3. dioxygen [in] + 8 H+ [in] + 4 reduced c-type cytochrome [out] => 4 H+ [out] + 2 H2O [in] + 4 oxidized c-type cytochrome [out] (EC 7.1.1.9; CYTOCHROME-C-OXIDASE-RXN)
   enzyme: cytochrome c oxidase, encoded by CLCG10G019710, CLCG06G004190, CLCG10G020480, CLCG10G020730, CLCG06G005260, CLCG10G022480, CLCG10G022670, CLCG06G005750, CLCG11G000470, CLCG11G000960, CLCG11G001070, CLCG11G002720, CLCG06G007900, CLCG11G003750, CLCG11G005880, CLCG06G009020, CLCG06G009310, CLCG06G009360, CLCG06G009660, CLCG06G010540, CLCG06G010730, CLCG06G010880, CLCG11G009040, CLCG06G011040, CLCG11G010750, CLCG11G011260, CLCG11G011900, CLCG11G012800, CLCG11G012880, CLCG11G012940, CLCG11G012990, CLCG11G015040, CLCG11G016730, CLCG06G014410, CLCG06G015350, CLCG06G015890, CLCG06G016090, CLCG06G016200, CLCG06G017430, CLCG06G018390, CLCG07G000940, CLCG07G001420, CLCG07G001640, CLCG07G002590, CLCG03G016410, CLCG07G008630, CLCG03G016440, CLCG07G008710, CLCG03G017020, CLCG01G007280, CLCG03G017720, CLCG03G017740, CLCG03G017780, CLCG03G017930, CLCG07G010390, CLCG04G001180, CLCG02G000570, CLCG04G002480, CLCG02G001260, CLCG07G011790, CLCG02G001590, CLCG04G002870, CLCG02G001700, CLCG02G002050, CLCG02G002740, CLCG02G002850, CLCG07G012860, CLCG04G003500, CLCG07G012880, CLCG04G003540, CLCG02G003860, CLCG07G013750, CLCG01G011380, CLCG07G013790, CLCG04G004040, CLCG07G014010, CLCG01G011540, CLCG01G011550, CLCG00G001630, CLCG01G011780, CLCG02G005230, CLCG07G015160, CLCG00G002020, CLCG01G012890, CLCG02G005700, CLCG02G005870, CLCG07G016370, CLCG04G005180, CLCG00G002710, CLCG04G006010, CLCG08G000810, CLCG08G001080, CLCG08G001140, CLCG08G001890, CLCG08G002420, CLCG01G014660, CLCG01G014870, CLCG08G005040, CLCG01G015180, CLCG02G009890, CLCG00G004110, CLCG02G010810, CLCG08G006280, CLCG04G008490, CLCG02G012830, CLCG02G012890, CLCG08G008360, CLCG04G008680, CLCG00G005420, CLCG08G008790, CLCG08G008860, CLCG01G017160, CLCG02G013350, CLCG00G005480, CLCG02G014130, CLCG08G010260, CLCG04G009630, CLCG01G019230, CLCG02G015780, CLCG02G015930, CLCG01G019660, CLCG01G019740, CLCG01G019750, CLCG08G011850, CLCG02G016620, CLCG04G010100, CLCG04G010280, CLCG01G020500, CLCG02G017340, CLCG08G013260, CLCG01G021160, CLCG01G021380, CLCG08G013820, CLCG08G013940, CLCG04G012100, CLCG08G013960, CLCG04G012290, CLCG08G014310, CLCG04G012330, CLCG08G014520, CLCG02G019920, CLCG02G019940, CLCG01G023010, CLCG01G023600, CLCG01G024010, CLCG01G024200, CLCG02G022650, CLCG01G025010, CLCG02G022930, CLCG02G023220, CLCG08G017950, CLCG05G001680, CLCG01G003560, CLCG09G001530, CLCG01G004060, CLCG01G004110, CLCG09G002080, CLCG05G002530, CLCG09G002520, CLCG09G003010, CLCG09G003130, CLCG03G000810, CLCG01G004920, CLCG03G001250, CLCG05G004980, CLCG05G005100, CLCG03G002400, CLCG03G002680, CLCG09G006100, CLCG09G006600, CLCG09G009210, CLCG05G009630, CLCG09G009830, CLCG03G006600, CLCG05G010780, CLCG03G007520, CLCG09G011550, CLCG03G008590, CLCG05G012660, CLCG05G012730, CLCG03G009010, CLCG05G013910, CLCG03G010910, CLCG03G011120, CLCG05G015890, CLCG09G015460, CLCG03G013270, CLCG03G013360, CLCG03G013450, CLCG03G014670, CLCG09G018090, CLCG09G018170, CLCG05G020790, CLCG05G021290, CLCG09G021480, CLCG09G022200, CLCG09G022480, CLCG10G000450, CLCG05G023420, CLCG10G002330, CLCG10G002610, CLCG05G024240, CLCG05G024610, CLCG05G024720, CLCG05G024740, CLCG10G009210, CLCG10G010110, CLCG10G010820, CLCG10G013040, CLCG10G013840, CLCG10G015070, CLCG10G016060, CLCG10G016800, CLCG10G017030, CLCG10G017120, CLCG10G017280, CLCG10G018800, CLCG06G003560
4. a ubiquinone + succinate [in] => a ubiquinol + fumarate [in] (EC 1.3.5.1; SUCCINATE-DEHYDROGENASE-UBIQUINONE-RXN; location: inner membrane (sensu Gram-negative Bacteria))
   enzyme: succinate:quinone oxidoreductase, encoded by CLCG07G009160, CLCG05G013010, CLCG03G012390

Genes (272): CLCG11G000640, CLCG06G007390, CLCG11G013680, CLCG06G013560, CLCG06G014030, CLCG06G018010, CLCG01G007550, CLCG04G000490, CLCG01G025920, CLCG04G001810, CLCG02G001290, CLCG07G012250, CLCG01G010630, CLCG01G011970, CLCG02G005010, CLCG00G002360, CLCG02G006860, CLCG01G005390, CLCG04G006170, CLCG00G004230, CLCG08G008330, CLCG00G005470, CLCG01G017640, CLCG08G009690, CLCG00G006270, CLCG02G017330, CLCG04G011140, CLCG02G019490, CLCG01G022600, CLCG08G014880, CLCG08G016570, CLCG05G008500, CLCG03G005510, CLCG05G010610, CLCG09G011440, CLCG09G014580, CLCG09G014590, CLCG05G017710, CLCG05G017770, CLCG10G004730, CLCG10G005400, CLCG05G026850, CLCG05G026940, CLCG05G026950, CLCG10G010880, CLCG06G001380, CLCG06G009280, CLCG07G004380, CLCG07G007340, CLCG09G013010, CLCG10G007870, CLCG10G019710, CLCG06G004190, CLCG10G020480, CLCG10G020730, CLCG06G005260, CLCG10G022480, CLCG10G022670, CLCG06G005750, CLCG11G000470, CLCG11G000960, CLCG11G001070, CLCG11G002720, CLCG06G007900, CLCG11G003750, CLCG11G005880, CLCG06G009020, CLCG06G009310, CLCG06G009360, CLCG06G009660, CLCG06G010540, CLCG06G010730, CLCG06G010880, CLCG11G009040, CLCG06G011040, CLCG11G010750, CLCG11G011260, CLCG11G011900, CLCG11G012800, CLCG11G012880, CLCG11G012940, CLCG11G012990, CLCG11G015040, CLCG11G016730, CLCG06G014410, CLCG06G015350, CLCG06G015890, CLCG06G016090, CLCG06G016200, CLCG06G017430, CLCG06G018390, CLCG07G000940, CLCG07G001420, CLCG07G001640, CLCG07G002590, CLCG03G016410, CLCG07G008630, CLCG03G016440, CLCG07G008710, CLCG03G017020, CLCG01G007280, CLCG03G017720, CLCG03G017740, CLCG03G017780, CLCG03G017930, CLCG07G010390, CLCG04G001180, CLCG02G000570, CLCG04G002480, CLCG02G001260, CLCG07G011790, CLCG02G001590, CLCG04G002870, CLCG02G001700, CLCG02G002050, CLCG02G002740, CLCG02G002850, CLCG07G012860, CLCG04G003500, CLCG07G012880, CLCG04G003540, CLCG02G003860, CLCG07G013750, CLCG01G011380, CLCG07G013790, CLCG04G004040, CLCG07G014010, CLCG01G011540, CLCG01G011550, CLCG00G001630, CLCG01G011780, CLCG02G005230, CLCG07G015160, CLCG00G002020, CLCG01G012890, CLCG02G005700, CLCG02G005870, CLCG07G016370, CLCG04G005180, CLCG00G002710, CLCG04G006010, CLCG08G000810, CLCG08G001080, CLCG08G001140, CLCG08G001890, CLCG08G002420, CLCG01G014660, CLCG01G014870, CLCG08G005040, CLCG01G015180, CLCG02G009890, CLCG00G004110, CLCG02G010810, CLCG08G006280, CLCG04G008490, CLCG02G012830, CLCG02G012890, CLCG08G008360, CLCG04G008680, CLCG00G005420, CLCG08G008790, CLCG08G008860, CLCG01G017160, CLCG02G013350, CLCG00G005480, CLCG02G014130, CLCG08G010260, CLCG04G009630, CLCG01G019230, CLCG02G015780, CLCG02G015930, CLCG01G019660, CLCG01G019740, CLCG01G019750, CLCG08G011850, CLCG02G016620, CLCG04G010100, CLCG04G010280, CLCG01G020500, CLCG02G017340, CLCG08G013260, CLCG01G021160, CLCG01G021380, CLCG08G013820, CLCG08G013940, CLCG04G012100, CLCG08G013960, CLCG04G012290, CLCG08G014310, CLCG04G012330, CLCG08G014520, CLCG02G019920, CLCG02G019940, CLCG01G023010, CLCG01G023600, CLCG01G024010, CLCG01G024200, CLCG02G022650, CLCG01G025010, CLCG02G022930, CLCG02G023220, CLCG08G017950, CLCG05G001680, CLCG01G003560, CLCG09G001530, CLCG01G004060, CLCG01G004110, CLCG09G002080, CLCG05G002530, CLCG09G002520, CLCG09G003010, CLCG09G003130, CLCG03G000810, CLCG01G004920, CLCG03G001250, CLCG05G004980, CLCG05G005100, CLCG03G002400, CLCG03G002680, CLCG09G006100, CLCG09G006600, CLCG09G009210, CLCG05G009630, CLCG09G009830, CLCG03G006600, CLCG05G010780, CLCG03G007520, CLCG09G011550, CLCG03G008590, CLCG05G012660, CLCG05G012730, CLCG03G009010, CLCG05G013910, CLCG03G010910, CLCG03G011120, CLCG05G015890, CLCG09G015460, CLCG03G013270, CLCG03G013360, CLCG03G013450, CLCG03G014670, CLCG09G018090, CLCG09G018170, CLCG05G020790, CLCG05G021290, CLCG09G021480, CLCG09G022200, CLCG09G022480, CLCG10G000450, CLCG05G023420, CLCG10G002330, CLCG10G002610, CLCG05G024240, CLCG05G024610, CLCG05G024720, CLCG05G024740, CLCG10G009210, CLCG10G010110, CLCG10G010820, CLCG10G013040, CLCG10G013840, CLCG10G015070, CLCG10G016060, CLCG10G016800, CLCG10G017030, CLCG10G017120, CLCG10G017280, CLCG10G018800, CLCG06G003560, CLCG07G009160, CLCG05G013010, CLCG03G012390

Identifier: PWY-3781
Pathway class: Aerobic Respiration; Electron Transfer Chains
Evidence in the reference record: computational

Summary (from the reference record of this pathway):
NADH and FADH2 are formed in the glycolytic and TCA cycles. Each of these energy-rich molecules has a pair of electrons with high transfer potential. The free energy liberated during transfer of those electrons can be used for synthesizing ATP. This electron transfer is performed by a series of four large electron carriers complexes also known as complex I-IV (electron transport chain or respiratory chain), present in the inner mitochondrial membrane. These complexes facilitate the passage of electrons from lower to higher redox potentials. Of those complexes, complex I and II are involved in the oxidation of NADH and FADH2. The flow of electrons resulting from this oxidation causes protons to be pumped from the matrix side to the intermembrane space. This flow generates a proton-motive force composed of a pH gradient and a membrane potential. Those protons flow back into the matrix through various routes. Particularly, protons flow back through the ATP-synthesizing complex embedded in the mitochondrial membrane leading to the synthesis of ATP. Aerobic respiration combines the transport of electrons resulting from the oxidation of NADH and FADH2, paralleled with the creation of a proton gradient and accompanying membrane potential, leading to the synthesis of ATP.
